Fatty acid beta-oxidation in Amycolatopsis antarctica

Class: Lipid metabolism. Proteins placed by automatic annotation (unreviewed entries).

Member: 3-hydroxyacyl-CoA dehydrogenase (EC 1.1.1.35). Genes: CFN78_09605 (A0A263D8N5)
  a (3S)-3-hydroxyacyl-CoA + NAD(+) = a 3-oxoacyl-CoA + NADH + H(+) [RHEA:22432]
Other members. Genes: CFN78_15640 (A0A263D243)
